138851.4 (emmamglass/ProbioticsAndWomensHealth): Lysine biosynthesis
Organism: Treponema parvum
12 reactions and 14 genes.
The model file names no subsystems; reactions are grouped by the subsystem or pathway that their identifiers have in BiGG, VMH, KEGG or MetaCyc, so a group may be only a fragment of its pathway.
The model names genes by KEGG entries, such as bhk:B4U37_08210. These are probably homologs, not this organism's own genes.

- N-acetyl-LL-2,6-diaminopimelate + 2-Oxoglutarate <-> L-2-Acetamido-6-oxopimelate + L-Glutamate in the cytosol. Acetyl-L,L-diaminopimelate aminotransferase (EC 2.6.1.-), encoded by bhk:B4U37_08210.
- 2-Oxoglutarate + N-Succinyl-L-2,6-diaminopimelate <-> N-Succinyl-L-2-amino-6-oxopimelate + L-Glutamate in the cytosol. N-Succinyl-L-2,6-Diaminoheptanedioate:2-Oxoglutarate Amino-Transferase (EC 2.6.1.17), encoded by tsu:Tresu_0965.
- H2O + Acetyl-CoA + tetrahydrodipicolinate <-> L-2-Acetamido-6-oxopimelate + CoA in the cytosol. Acetyl-CoA:L-2,3,4,5-tetrahydrodipicolinate N2-acetyltransferase (EC 2.3.1.89), encoded by lyz:DCE79_03525 or fre:Franean1_5884.
- N-Succinyl-L-2,6-diaminopimelate + H2O <-> LL-2,6-Diaminopimelate + Succinate in the cytosol. N-Succinyl-LL-2,6-diaminoheptanedioate amidohydrolase (EC 3.5.1.18), encoded by cbol:CGC65_11590 or tde:TDE0068.
- 2-Oxoglutarate + LL-2,6-Diaminopimelate -> H2O + L-Glutamate + H+ + tetrahydrodipicolinate in the cytosol. Ll-Dap Aminotransferase (EC 2.6.1.83), encoded by tbe:Trebr_0759.
- tetrahydrodipicolinate + NAD <-> Dihydrodipicolinate + NADH + H+ in the cytosol. (S)-2,3,4,5-tetrahydropyridine-2,6-dicarboxylate:NAD(P)+ oxidoreductase (EC 1.3.1.26), encoded by tbe:Trebr_1689.
- NADP + tetrahydrodipicolinate <-> NADPH + H+ + Dihydrodipicolinate in the cytosol. (S)-2,3,4,5-tetrahydropyridine-2,6-dicarboxylate:NAD(P)+ oxidoreductase (EC 1.3.1.26), encoded by tbe:Trebr_1689.
- LL-2,6-Diaminopimelate <-> meso-2,6-Diaminopimelate in the cytosol. DAPE (EC 5.1.1.7), no gene assigned.
- meso-2,6-Diaminopimelate + ATP + UDP-N-acetylmuramoyl-L-alanyl-D-glutamate -> UDP-N-acetylmuramoyl-L-alanyl-D-gamma-glutamyl-meso-2-6-diaminopimelate + ADP + Phosphate + H+ in the cytosol. Udp-N-Acetylmuramoyl-L-Alanyl-D-Glutamate:(L)-Meso-2,6-Diaminoheptanedioate Gamma-Ligase (Adp-Forming) (EC 6.3.2.13), encoded by tsu:Tresu_0477.
- Ala-Ala + UDP-N-acetylmuramoyl-L-alanyl-D-gamma-glutamyl-meso-2-6-diaminopimelate + ATP <-> UDP-N-acetylmuramoyl-L-alanyl-D-glutamyl-6-carboxy-L-lysyl-D-alanyl- D-alanine + ADP + Phosphate + H+ in the cytosol. UDP-N-acetylmuramoyl-L-alanyl-D-glutamyl-meso-2,6-diaminopimeloyl-D-alanyl-D-alanine synthetase (EC 6.3.2.10, 6.3.2.15), encoded by tsu:Tresu_1596 or halk:CUU95_12670 or hmo:HM1_1592 or upv:EJN92_15375.
- H+ + meso-2,6-Diaminopimelate -> L-Lysine + CO2 in the cytosol. DAP-decarboxylase (EC 4.1.1.20), encoded by tsu:Tresu_0833.
- N-acetyl-LL-2,6-diaminopimelate + H2O <-> LL-2,6-Diaminopimelate + Acetate in the cytosol. N6-Acetyl-LL-2,6-diaminoheptanedioate amidohydrolase (EC 3.5.1.47), no gene assigned.

Genes: tbe:Trebr_1689, bhk:B4U37_08210, tsu:Tresu_1596, halk:CUU95_12670, hmo:HM1_1592, upv:EJN92_15375, lyz:DCE79_03525, fre:Franean1_5884, tsu:Tresu_0477, cbol:CGC65_11590, tde:TDE0068, tbe:Trebr_0759, tsu:Tresu_0833, tsu:Tresu_0965